Protein glycosylation in Jiangella aurantiaca

Class: Protein modification. Proteins placed by automatic annotation (unreviewed entries).

Other members. Genes: E1262_22780 (A0A4R5A5E4)
